Folate biosynthesis in Piscirickettsia salmonis LF-89 ATCC VR-1361

Genome GCF_000300295.4 (Gammaproteobacteria); 7 of 9 orthologous groups present.

- FolE2, GTP cyclohydrolase II (COG1469; EC 3.5.4.16): PSLF89_RS28040 (WP_080963658.1, 271 aa)
- NIF3, GTP cyclohydrolase II (COG0327; EC 3.5.4.16): PSLF89_RS29920 (WP_027242847.1, 252 aa)
- FolB, Dihydroneopterin aldolase (COG1539; EC 4.1.2.25): PSLF89_RS32375 (WP_017378088.1, 118 aa)
- FolK, 7,8-dihydro-6-hydroxymethylpterin-pyrophosphokinase (COG0801; EC 2.7.6.3): PSLF89_RS32415 (WP_017378096.1, 165 aa)
- FolP, Dihydropteroate synthase (COG0294; EC 2.5.1.15): PSLF89_RS32300 (WP_036771446.1, 297 aa)
- FolC, Folylpolyglutamate synthase/Dihydrofolate synthase (COG0285; EC 6.3.2.12;EC 6.3.2.17): PSLF89_RS24600 (WP_017376448.1, 420 aa)
- FolA, Dihydrofolate reductase (COG0262; EC 1.5.1.3): PSLF89_RS32855 (WP_017375796.1, 162 aa)
Not found in this genome: FolE (COG0302), PhoA (COG1785)
